# Lysosome - Polaribacter vadi
KEGG pathway pob04142
Organism: Polaribacter vadi (Prokaryotes > Bacteria > Bacteroidota > Polaribacter)
The steps and any description are KEGG's general ones. This genome's genes are matched to them by orthology.
Class: Cellular Processes > Transport and catabolism

Lysosomes are membrane-delimited organelles in animal cells serving as the cell's main digestive compartment to which all sorts of macromolecules are delivered for degradation. They contain more than 40 hydrolases in an acidic environment (pH of about 5). After synthesis in the ER, lysosomal enzymes are decorated with mannose-6-phosphate residues, which are recognized by mannose-6-phosphate receptors in the trans-Golgi network. They are packaged into clathrin-coated vesicles and are transported to late endosomes. Substances for digestion are acquired by the lysosomes via a series of processes including endocytosis, phagocytosis, and autophagy.

Genes:
* LPB03_14150: sulfatase [K13444; EC 1.8.3.7]
* LPB03_00475: glycosyl hydrolase family 30 [K01201; EC 3.2.1.45]
* LPB03_04950: glycosyl hydrolase [K01201; EC 3.2.1.45]
* LPB03_14065: glycoside hydrolase family 20 [K12373; EC 3.2.1.52]
* LPB03_15960: glycoside hydrolase family 20 [K12373; EC 3.2.1.52]
* LPB03_16330: glycosylasparaginase [K01444; EC 3.5.1.26]
